Organism: Pleionea mediterranea. Proteins placed by automatic annotation (unreviewed entries).

Other members. Genes: C8D97_102350 (A0A316FZI7)

Pathway: alginate biosynthesis (glycan biosynthesis) in Pleionea mediterranea.
